Organism: Mesorhizobium zhangyense. Proteins placed by automatic annotation (unreviewed entries).

Sub-pathway: glutaryl-CoA from L-lysine
Step 6 of 6: dihydrolipoyllysine-residue succinyltransferase (EC 2.3.1.61). Genes: odhB (G6N74_13040, A0A7C9VDB5)
  N(6)-[(R)-dihydrolipoyl]-L-lysyl-[protein] + succinyl-CoA = N(6)-[(R)-S(8)-succinyldihydrolipoyl]-L-lysyl-[protein] + CoA [RHEA:15213]

Pathway: L-lysine degradation via saccharopine pathway (amino-acid degradation) in Mesorhizobium zhangyense.
